# Protein modification > phosphorylation > TKL protein kinase superfamily > protein kinase (LRR-XII)

Organism: Punica granatum
Source: MapMan bin assignment (PLAZA 5.0)

Genes assigned to this bin (37):
PGR004G1772, PGR004G1854, PGR031G1420, PGR102G2064, PGR004G0081, PGR042G1887, PGR042G0691, PGR042G1661, PGR142G3018, PGR119G0974, PGR042G3365, PGR042G1630, PGR042G2495, PGR004G1116, PGR142G1946, PGR102G1355, PGR044G2615, PGR042G3291, PGR119G0059, PGR042G2071, PGR142G2961, PGR042G2714, PGR044G1901, PGR044G1794, PGR142G0480,
PGR004G1831, PGR042G0382, PGR102G2774, PGR004G0116, PGR004G1980, PGR142G0818, PGR042G1524, PGR004G0719, PGR102G3107, PGR083G2826, PGR042G2657, PGR004G1441

Identifier: 18.4.1.12
Parent bin: Protein modification > phosphorylation > TKL protein kinase superfamily
